L-tryptophan biosynthesis in Micromonospora auratinigra

Class: Amino-acid biosynthesis. Proteins placed by automatic annotation (unreviewed entries).

Sub-pathway: L-tryptophan from chorismate
Step 1 of 5: anthranilate synthase (EC 4.1.3.27). Genes: trpE (GA0070611_2732, A0A1A8ZL45)
  chorismate + L-glutamine = anthranilate + pyruvate + L-glutamate + H(+) [RHEA:21732]
Step 2 of 5: anthranilate phosphoribosyltransferase (EC 2.4.2.18). Genes: trpD (GA0070611_2878, A0A1A8ZMG2)
  N-(5-phospho-beta-D-ribosyl)anthranilate + diphosphate = 5-phospho-alpha-D-ribose 1-diphosphate + anthranilate [RHEA:11768]
Step 4 of 5: indole-3-glycerol-phosphate synthase (EC 4.1.1.48). Genes: trpC (GA0070611_2729, A0A1A8ZL62)
  1-(2-carboxyphenylamino)-1-deoxy-D-ribulose 5-phosphate + H(+) = (1S,2R)-1-C-(indol-3-yl)glycerol 3-phosphate + CO2 + H2O [RHEA:23476]
Step 5 of 5: tryptophan synthase (EC 4.2.1.20). Genes: trpB (GA0070611_2290, A0A1A8ZHK2), trpB (GA0070611_2728, A0A1A8ZL07), trpA (GA0070611_2727, A0A1A8ZL30)
  (1S,2R)-1-C-(indol-3-yl)glycerol 3-phosphate + L-serine = D-glyceraldehyde 3-phosphate + L-tryptophan + H2O [RHEA:10532]
